A KEGG organism pathway
Organism: Daphnia pulex (common water flea) (Eukaryotes > Animals > other Arthropods > Crustaceans)
The steps and any description are KEGG's general ones. This genome's genes are matched to them by orthology.

## Reaction sequence 1
Step 1: D-Mannose => D-Mannose 6-phosphate. ATP + D-Mannose <=> ADP + D-Mannose 6-phosphate (R01326, EC 2.7.1.1). Catalysed by hexokinase: DAPPUDRAFT_300056, DAPPUDRAFT_307951.
Step 2: D-Mannose 6-phosphate <=> D-Mannose 1-phosphate (R01818, EC 5.4.2.8). Catalysed by phosphomannomutase: DAPPUDRAFT_299547, DAPPUDRAFT_69879.
Step 3: D-Mannose 1-phosphate => GDP-mannose. GTP + D-Mannose 1-phosphate <=> Diphosphate + GDP-mannose (R00885, EC 2.7.7.13). Catalysed by mannose-1-phosphate guanylyltransferase: DAPPUDRAFT_101964, DAPPUDRAFT_191301.

## Reaction sequence 2
Step 1: GDP-mannose => GDP-4-dehydro-6-deoxy-D-mannose. GDP-mannose <=> GDP-4-dehydro-6-deoxy-D-mannose + H2O (R00888, EC 4.2.1.47). Catalysed by GDPmannose 4,6-dehydratase: DAPPUDRAFT_231678.
Step 2: GDP-4-dehydro-6-deoxy-D-mannose => GDP-L-fucose. GDP-L-fucose + NADP+ <=> GDP-4-dehydro-6-deoxy-D-mannose + NADPH + H+ (R05692, EC 1.1.1.271). Catalysed by GDP-L-fucose synthase: DAPPUDRAFT_190546.

## Further reactions
  D-Fructose 6-phosphate <=> D-Mannose 6-phosphate. D-Mannose 6-phosphate <=> D-Fructose 6-phosphate (R00772, EC 5.3.1.8). Catalysed by mannose-6-phosphate isomerase: DAPPUDRAFT_128126.
  D-Fructose => D-Fructose 6-phosphate. ATP + D-Fructose <=> ADP + D-Fructose 6-phosphate (R00760, EC 2.7.1.1). Catalysed by hexokinase: DAPPUDRAFT_300056, DAPPUDRAFT_307951.
  D-Fructose 6-phosphate => D-Fructose 1,6-bisphosphate. ATP + D-Fructose 6-phosphate <=> ADP + D-Fructose 1,6-bisphosphate (R00756, EC 2.7.1.11). Catalysed by 6-phosphofructokinase 1: DAPPUDRAFT_42792.
  D-Fructose 1,6-bisphosphate => D-Fructose 6-phosphate. D-Fructose 1,6-bisphosphate + H2O <=> D-Fructose 6-phosphate + Orthophosphate (R00762, EC 3.1.3.11). Catalysed by fructose-1,6-bisphosphatase I: DAPPUDRAFT_227042.
  D-Fructose 1,6-bisphosphate <=> D-Glyceraldehyde 3-phosphate. D-Fructose 1,6-bisphosphate <=> Glycerone phosphate + D-Glyceraldehyde 3-phosphate (R01068, EC 4.1.2.13). Catalysed by fructose-bisphosphate aldolase, class I: DAPPUDRAFT_188180.
  beta-D-Fructose 2,6-bisphosphate => D-Fructose 6-phosphate. beta-D-Fructose 2,6-bisphosphate + H2O <=> D-Fructose 6-phosphate + Orthophosphate (R00763, EC 3.1.3.46). Catalysed by fructose-2,6-bisphosphatase: DAPPUDRAFT_310075; 6-phosphofructo-2-kinase / fructose-2,6-biphosphatase 2: DAPPUDRAFT_304281, DAPPUDRAFT_306543.
  D-Fructose => D-Fructose 1-phosphate. ATP + D-Fructose <=> ADP + D-Fructose 1-phosphate (R00866, EC 2.7.1.3). Catalysed by ketohexokinase: DAPPUDRAFT_213561.
  D-Fructose 1-phosphate <=> Glycerone phosphate + D-Glyceraldehyde (R02568, EC 4.1.2.13). Catalysed by fructose-bisphosphate aldolase, class I: DAPPUDRAFT_188180.
  beta-D-Fructose 2,6-bisphosphate => beta-D-Fructose 6-phosphate. beta-D-Fructose 2,6-bisphosphate + H2O <=> beta-D-Fructose 6-phosphate + Orthophosphate (R02731, EC 3.1.3.46). Catalysed by fructose-2,6-bisphosphatase: DAPPUDRAFT_310075.
  D-Sorbitol <=> D-Fructose. D-Sorbitol + NAD+ <=> D-Fructose + NADH + H+ (R00875, EC 1.1.1.14). Catalysed by L-iditol 2-dehydrogenase: DAPPUDRAFT_303131.
  D-Sorbitol <=> alpha-D-Glucose. D-Sorbitol + NADP+ <=> alpha-D-Glucose + NADPH + H+ (R01787, EC 1.1.1.21). Catalysed by aldehyde reductase: DAPPUDRAFT_127555, DAPPUDRAFT_300057, DAPPUDRAFT_45302.
  alpha-D-Glucose <=> D-Fructose (R00878, EC 5.3.1.5). Catalysed by xylose isomerase: DAPPUDRAFT_218978.
  L-Fucose => L-Fucose 1-phosphate. ATP + L-Fucose <=> ADP + L-Fucose 1-phosphate (R03161, EC 2.7.1.52). Catalysed by fucokinase: DAPPUDRAFT_202910.
  L-Fucose 1-phosphate <=> GDP-L-fucose. GTP + L-Fucose 1-phosphate <=> Diphosphate + GDP-L-fucose (R01951, EC 2.7.7.30). Catalysed by fucose-1-phosphate guanylyltransferase: DAPPUDRAFT_309524.

## Compounds on the reference map, across all species
D-Fructose 6-phosphate; D-Fructose; GDP-mannose; Glycerone phosphate; D-Glyceraldehyde 3-phosphate; D-Mannose; (S)-Lactate; L-Sorbose; alpha-D-Glucose; D-Mannose 6-phosphate; GDP-L-fucose; D-Fructose 1,6-bisphosphate; Mannitol; (S)-Lactaldehyde; Mannan; L-Rhamnose; D-Glyceraldehyde; D-Mannose 1-phosphate; D-Mannitol 1-phosphate; beta-D-Fructose 2,6-bisphosphate; D-Sorbitol; L-Rhamnulose; GDP-D-mannuronate; L-Fucose; D-Fructose 1-phosphate; Sorbitol 6-phosphate; L-Fuculose 1-phosphate; L-Rhamnulose 1-phosphate; GDP-4-dehydro-6-deoxy-D-mannose; Fructan; D-Allose; L-Fuconate; L-Fuculose; (Alginate)n; L-Rhamnonate; L-Rhamnofuranose; 1,4-beta-D-Mannan; Sorbose 1-phosphate; D-Allose 6-phosphate; GDP-6-deoxy-D-talose; L-Fucose 1-phosphate; L-Rhamnono-1,4-lactone; GDP-6-deoxy-D-mannose; beta-D-Fructose 2-phosphate; 2-Dehydro-3-deoxy-L-fuconate; 2-Dehydro-3-deoxy-L-rhamnonate; (beta-D-Mannuronate)n; Oligouronide with 4-deoxy-alpha-L-erythro-hex-4-enopyranuronosyl group; ADP-mannose; 2-(alpha-D-Mannosyl)-3-phosphoglycerate; 2-O-(alpha-D-Mannosyl)-D-glycerate; L-Fucono-1,5-lactone; D-Allulose 6-phosphate; 2,4-Diketo-3-deoxy-L-fuconate; beta-L-Fucopyranose

The pathway described above: Fructose and mannose metabolism - Daphnia pulex (common water flea)
KEGG pathway dpx00051
Class: Metabolism > Carbohydrate metabolism

## Modules complete in this genome
  GDP-L-Fuc biosynthesis, GDP-Man => GDP-L-Fuc (M01016)
  GDP-Man biosynthesis, Man => GDP-Man (M01015)
  GDP-Man biosynthesis, Fru-6P => GDP-Man (M01000)

## Related pathways
  Glycolysis / Gluconeogenesis; Galactose metabolism; Ascorbate and aldarate metabolism; N-Glycan biosynthesis; Amino sugar and nucleotide sugar metabolism; Pyruvate metabolism
